3-deoxy-D-manno-octulosonate biosynthesis in Sulfurivirga caldicuralii

Class: Carbohydrate biosynthesis. Proteins placed by automatic annotation (unreviewed entries).

Sub-pathway: 3-deoxy-D-manno-octulosonate from D-ribulose 5-phosphate
Step 2 of 3: 3-deoxy-8-phosphooctulonate synthase (EC 2.5.1.55). Genes: kdsA (SAMN05443662_0970, A0A1N6F8M5)
  D-arabinose 5-phosphate + phosphoenolpyruvate + H2O = 3-deoxy-alpha-D-manno-2-octulosonate-8-phosphate + phosphate [RHEA:14053]
